Pathway: Toluene degradation - Escherichia sp. E4742
KEGG pathway esz00623
Organism: Escherichia sp. E4742 (Prokaryotes > Bacteria > Enterobacteria > Escherichia)
Derived from the reference map by orthology, which does not show that the pathway is active here.
Class: Metabolism > Xenobiotics biodegradation and metabolism

Reactions:
- 3-Chloro-2-methyldienelactone => 3-Chloro-2-methylmaleylacetate. 3-Chloro-2-methyldienelactone + H2O <=> 3-Chloro-2-methylmaleylacetate (R09220, EC 3.1.1.45). Catalysed by carboxymethylenebutenolidase: FEM44_06055, FEM44_09470.
- 2-Chloro-5-methyl-cis-dienelactone => 2-Chloro-5-methylmaleylacetate. 2-Chloro-5-methyl-cis-dienelactone + H2O <=> 2-Chloro-5-methylmaleylacetate (R09222, EC 3.1.1.45). Catalysed by carboxymethylenebutenolidase: FEM44_06055, FEM44_09470.
